Organism: Anaerocolumna cellulosilytica. Proteins placed by automatic annotation (unreviewed entries).

Sub-pathway: FMN from riboflavin (ATP route)
Step 1 of 1: riboflavin kinase (EC 2.7.1.26); FAD synthase (EC 2.7.7.2). Genes: ribC (acsn021_27500, A0A6S6R8B3)
  riboflavin + ATP = FMN + ADP + H(+) [RHEA:14357]
  FMN + ATP + H(+) = FAD + diphosphate [RHEA:17237]

Pathway: FMN biosynthesis (cofactor biosynthesis) in Anaerocolumna cellulosilytica.
